Fatty acid beta-oxidation in Celeribacter persicus

Class: Lipid metabolism. Proteins placed by automatic annotation (unreviewed entries).

Member: 3-hydroxyacyl-CoA dehydrogenase (EC 1.1.1.35). Genes: C8N42_11317 (A0A2T5HBE0), C8N42_10934 (A0A2T5HGM2), C8N42_102237 (A0A2T5HUQ1), C8N42_101144 (A0A2T5HVL5)
  a (3S)-3-hydroxyacyl-CoA + NAD(+) = a 3-oxoacyl-CoA + NADH + H(+) [RHEA:22432]
Other members. Genes: C8N42_106221 (A0A2T5HMB4)
